A KEGG organism pathway
Organism: Saccoglossus kowalevskii (acorn worm) (Eukaryotes > Animals > other Deuterostomes > Hemichordates)
Projected from a reference pathway through KEGG orthologs, so not all of it need apply to this organism.

Interactions and regulation (reference wiring, genes placed by orthology):
* The complex of FREM1/100368129 [FREM1_2] + 100377483 [FRAS1] activates 102804078 [ITGA8]/102804196 [ITGA8].
* 100303513 [COL2A] group (100303513 [COL2A], 100370714 [COL2A], 100366888 [COL4A], 100368399 [COL4A], 100374450 [COL9A]) activates 102803700 [ITGA9].
* 100371702 [LAMC1] group (100371702 [LAMC1], 100369691 [LAMA1_2], 102806714 [LAMA3_5], 100371750 [LAMB2]) activates 102803700 [ITGA9].
* 100371702 [LAMC1] group activates 100374418 [SV2] group (100374418 [SV2], 100376735 [SV2], 100378786 [SV2], 100378933 [SV2]).
* 100375408 [THBS1]/100367654 [THBS2S] activates 100369066 [CD36].
* 100371702 [LAMC1] group activates 100329034 [ITGA6].
* 100371702 [LAMC1] group activates 100368987 [DAG1]/100369573 [DAG1]/100376091 [DAG1].
* 100371702 [LAMC1] group activates 100329034 [ITGA6].

Genes:
* 100303513: fibrillar collagen [K19719]
* 100370714: collagen alpha-1(I) chain-like [K19719]
* 100366888: collagen alpha-2(IV) chain-like [K06237]
* 100368399: collagen alpha-1(IV) chain-like [K06237]
* 100374450: collagen alpha-1(IX) chain-like [K08131]
* 100369691: laminin subunit alpha-2-like [K05637]
* 102806714: laminin subunit alpha-like [K06240]
* 100371750: laminin subunit beta-1-like [K06243]
* 100371702: laminin subunit gamma-1-like [K05635]
* 100377292: reelin-like [K06249; EC 3.4.21.-]
* 100375408: thrombospondin-2-like [K16857]
* 100367654: thrombospondin-4-like [K04659]
* 100377483: extracellular matrix protein FRAS1-like [K23379]
* 100368129: FRAS1-related extracellular matrix protein 2-like [K23380]
* FREM1 (100375522): FRAS1 related extracellular matrix 1 [K23380]
* 100329034: integrin alpha [K06485]
* 102804078: integrin alpha-8-like [K06584]
* 102804196: integrin alpha-PS2-like [K06584]
* 102803700: integrin alpha-9-like [K06585]
* 100374418: synaptic vesicle glycoprotein 2B-like [K06258]
* 100376735: synaptic vesicle glycoprotein 2C-like [K06258]
* 100378786: synaptic vesicle glycoprotein 2C-like [K06258]
* 100378933: synaptic vesicle glycoprotein 2C-like [K06258]
* 100369066: platelet glycoprotein 4-like [K06259]
* 100368987: dystroglycan-like [K06265]
* 100369573: dystroglycan-like [K06265]
* 100376091: dystroglycan-like [K06265]
* 100373485: laminin subunit beta-1-like

This pathway is ECM-receptor interaction - Saccoglossus kowalevskii (acorn worm).
KEGG pathway sko04512
Class: Environmental Information Processing > Signaling molecules and interaction

The extracellular matrix (ECM) consists of a complex mixture of structural and functional macromolecules and serves an important role in tissue and organ morphogenesis and in the maintenance of cell and tissue structure and function. Specific interactions between cells and the ECM are mediated by transmembrane molecules, mainly integrins and perhaps also proteoglycans, CD36, or other cell-surface-associated components. These interactions lead to a direct or indirect control of cellular activities such as adhesion, migration, differentiation, proliferation, and apoptosis. In addition, integrins function as mechanoreceptors and provide a force-transmitting physical link between the ECM and the cytoskeleton. Integrins are a family of glycosylated, heterodimeric transmembrane adhesion receptors that consist of noncovalently bound alpha- and beta-subunits.
